DTDP-L-rhamnose biosynthesis in Sandarakinorhabdus cyanobacteriorum

Class: Carbohydrate biosynthesis. Proteins placed by automatic annotation (unreviewed entries).

Member: dTDP-4-dehydrorhamnose 3,5-epimerase (EC 5.1.3.13). Genes: rfbC (CHU93_08730, A0A255YHW0)
  dTDP-4-dehydro-6-deoxy-alpha-D-glucose = dTDP-4-dehydro-beta-L-rhamnose [RHEA:16969]
Member: dTDP-4-dehydrorhamnose reductase (EC 1.1.1.133). Genes: rfbD (CHU93_08735, A0A255YHU5)
  dTDP-beta-L-rhamnose + NADP(+) = dTDP-4-dehydro-beta-L-rhamnose + NADPH + H(+) [RHEA:21796]
